Glutathione biosynthesis in Erinaceus europaeus

Class: Sulfur metabolism. Proteins placed by automatic annotation (unreviewed entries).

Sub-pathway: glutathione from L-cysteine and L-glutamate
Step 1 of 2: glutamate--cysteine ligase (EC 6.3.2.2). Genes: GCLC (A0A1S2ZAX1)
  L-cysteine + L-glutamate + ATP = gamma-L-glutamyl-L-cysteine + ADP + phosphate + H(+) [RHEA:13285]
Step 2 of 2: glutathione synthase (EC 6.3.2.3). Genes: GSS (A0A1S2ZPY5)
  gamma-L-glutamyl-L-cysteine + glycine + ATP = glutathione + ADP + phosphate + H(+) [RHEA:13557]

Not placed at a step:
Other members. Genes: GCLM (A0A1S3AIB5)
